# Galactose metabolism - Cyanobacterium sp. HL-69
KEGG pathway cyl00052
Organism: Cyanobacterium sp. HL-69 (Prokaryotes > Bacteria > Cyanobacteriota > Cyanobacterium)
Derived from the reference map by orthology, which does not show that the pathway is active here.
Class: Metabolism > Carbohydrate metabolism

Reactions
  UDP-alpha-D-galactose <=> UDP-glucose. UDP-glucose <=> UDP-alpha-D-galactose (R00291, EC 5.1.3.2). Catalysed by UDP-glucose 4-epimerase: galE (AA637_02235).
  D-Tagatose 6-phosphate <=> D-Tagatose 1,6-bisphosphate. D-Tagatose 6-phosphate + ATP <=> D-Tagatose 1,6-bisphosphate + ADP (R03236, EC 2.7.1.11). Catalysed by ATP-dependent phosphofructokinase / diphosphate-dependent phosphofructokinase: pfkA (AA637_02190).
  alpha-D-Glucose <=> alpha-D-Glucose 6-phosphate. ATP + alpha-D-Glucose <=> ADP + alpha-D-Glucose 6-phosphate (R01786, EC 2.7.1.2). Catalysed by glucokinase: glk (AA637_12500).
  D-Glucose 1-phosphate <=> UDP-glucose. UTP + D-Glucose 1-phosphate <=> Diphosphate + UDP-glucose (R00289, EC 2.7.7.9). Catalysed by UTP---glucose-1-phosphate uridylyltransferase: AA637_00935.
  D-Glucose 1-phosphate <=> alpha-D-Glucose 6-phosphate (R00959, EC 5.4.2.2). Catalysed by phosphoglucomutase: pgm (AA637_14220).
